Phosphatidylglycerol biosynthesis in Thiothrix nivea DSM 5205

Class: Phospholipid metabolism. Proteins placed by automatic annotation (unreviewed entries).

Sub-pathway: phosphatidylglycerol from CDP-diacylglycerol
Step 2 of 2: phosphatidylglycerophosphatase (EC 3.1.3.27). Genes: Thini_0649 (A0A656HCV8)
  a 1,2-diacyl-sn-glycero-3-phospho-(1'-sn-glycero-3'-phosphate) + H2O = a 1,2-diacyl-sn-glycero-3-phospho-(1'-sn-glycerol) + phosphate [RHEA:33751]
